Lyases: phosphorus-oxygen lyases (EC 4.6) in the metabolic network bigg_iJN1463 of Pseudomonas putida (strain ATCC 47054 / DSM 6125 / CFBP 8728 / NCIMB 11950 / KT2440)

- 2-C-methyl-D-erythritol 2,4-cyclodiphosphate synthase (MECDPS_copy1/MECDPS_copy2): 4-CDP-2-C-methyl-D-erythritol 2-phosphate => CMP + 2-C-methyl-D-erythritol 2,4-cyclic diphosphate [cytoplasm]. Genes: PP_1618. EC 4.6.1.12
- Guanylate cyclase (GUACYC): GTP => diphosphate + 3',5'-cyclic GMP [cytoplasm]. Genes: PP_4670 or PP_4405 or PP_3581 or PP_1494 or PP_0165 or PP_0129. EC 4.6.1.2
- Adenylate cyclase (ADNCYC): ATP => diphosphate + 3',5'-cyclic AMP [cytoplasm]. Genes: PP_5222. EC 4.6.1.1
